Fatty acid beta-oxidation in Brevundimonas halotolerans

Class: Lipid metabolism. Proteins placed by automatic annotation (unreviewed entries).

Member: 3-hydroxyacyl-CoA dehydrogenase (EC 1.1.1.35). Genes: FHS65_001752 (A0A7W9A3Y3)
  a (3S)-3-hydroxyacyl-CoA + NAD(+) = a 3-oxoacyl-CoA + NADH + H(+) [RHEA:22432]
Other members. Genes: FHS65_000486 (A0A7W9E6B7)
